# Streptomycin biosynthesis - Candidatus Xianfuyuplasma coldseepsis
KEGG pathway xcl00521
Organism: Candidatus Xianfuyuplasma coldseepsis (Prokaryotes > Bacteria > Mycoplasmatota > Xianfuyuplasma)
Genes are placed on KEGG's reference pathway by orthology. The organism may not use every step.
Class: Metabolism > Biosynthesis of other secondary metabolites

Reactions:
- D-Glucose 1-phosphate <=> D-Glucose 6-phosphate (R08639, EC 5.4.2.2). Catalysed by phosphoglucomutase: G4Z02_00530.
- D-Glucose => D-Glucose 6-phosphate. ATP + D-Glucose <=> ADP + D-Glucose 6-phosphate (R00299, EC 2.7.1.2). Catalysed by glucokinase: G4Z02_09225.
